L-glutamate biosynthesis via GLT pathway in Anopheles melas

Class: Amino-acid biosynthesis. Proteins placed by automatic annotation (unreviewed entries).

Sub-pathway: L-glutamate from 2-oxoglutarate and L-glutamine (NAD(+) route)
Step 1 of 1: glutamate synthase (NADH) (EC 1.4.1.14). Genes: AMEC001753 (A0A182TG77)
  2 L-glutamate + NAD(+) = L-glutamine + 2-oxoglutarate + NADH + H(+) [RHEA:13753]
